A KEGG organism pathway
Organism: Planctopirus ephydatiae (Prokaryotes > Bacteria > Planctomycetota > Planctopirus)
Projected from a reference pathway through KEGG orthologs, so not all of it need apply to this organism.

[Reactions]
* 4-Aminobutanoate <=> Succinate semialdehyde. 4-Aminobutanoate + 2-Oxoglutarate <=> Succinate semialdehyde + L-Glutamate (R01648, EC 2.6.1.19). Catalysed by 4-aminobutyrate aminotransferase / (S)-3-amino-2-methylpropionate transaminase / 5-aminovalerate transaminase: davT (Spb1_34060).
* Succinate <=> Fumarate. Quinone + Succinate <=> Hydroquinone + Fumarate (R02164, EC 1.3.5.1). Catalysed by succinate dehydrogenase flavoprotein subunit: frdA (Spb1_32380); succinate dehydrogenase iron-sulfur subunit: frdB (Spb1_32390); succinate dehydrogenase cytochrome b subunit: Spb1_32370.
* Pyruvate => (S)-2-Acetolactate. (S)-2-Acetolactate + CO2 <=> 2 Pyruvate (R00226, EC 2.2.1.6). Catalysed by acetolactate synthase I/II/III large subunit: ilvB1 (Spb1_21060); acetolactate synthase I/III small subunit: ilvH (Spb1_18530).

[Compounds on the reference map, across all species]
Pyruvate; Acetyl-CoA; L-Glutamate; 2-Oxoglutarate; Succinate; Succinyl-CoA; Fumarate; Methanol; Butanoyl-CoA; Acetoacetate; Acetone; Succinate semialdehyde; Butanoic acid; Acetoacetyl-CoA; 4-Aminobutanoate; (S)-3-Hydroxy-3-methylglutaryl-CoA; (R)-Malate; Diacetyl; (R)-Acetoin; Crotonoyl-CoA; 4-Hydroxybutanoic acid; (R)-3-Hydroxybutanoate; (S)-3-Hydroxybutanoyl-CoA; Maleic acid; Butanal; (S)-Acetoin; Propan-2-ol; Vinylacetyl-CoA; Glutaconyl-1-CoA; Butanoylphosphate; 2-Hydroxyglutarate; (R,R)-Butane-2,3-diol; (S,S)-Butane-2,3-diol; 2-Hydroxyglutaryl-CoA; (R)-3-Hydroxybutanoyl-CoA; (R)-3-((R)-3-Hydroxybutanoyloxy)butanoate; (S)-2-Acetolactate; 1-Butanol; Poly-beta-hydroxybutyrate; 3-Butynoate; 3-Butyn-1-al; 3-Butyn-1-ol; 4-Hydroxybutyryl-CoA; Methyl acetate; meso-2,3-Butanediol; Propane; Butane

Name of this pathway: Butanoate metabolism - Planctopirus ephydatiae
KEGG pathway peh00650
Class: Metabolism > Carbohydrate metabolism

[Related pathways]
* Glycolysis / Gluconeogenesis; Citrate cycle (TCA cycle); Alanine, aspartate and glutamate metabolism; Arginine and proline metabolism; Pyruvate metabolism; Vitamin B6 metabolism
